"UDP-α-D-galactose biosynthesis"

Organism: Manihot esculenta
Source: CassavaCyc table of unknown date (computationally predicted pathway/genome database)

Identifier: PWY-7344
Synonyms: UDP-D-galactose biosynthesis
Pathway class: UDP-sugar Biosynthesis
Linked pathways: UDP-α-D-glucose -> "UDP-α-D-glucose biosynthesis I"
Evidence in the reference record: experimental

Summary (from the reference record of this pathway):
UDP-α-D-galactose is the activated form of D-galactopyranose. While it is often produced as an intermediate of galactose catabolism (see D-galactose degradation I (Leloir pathway)), this nucleotide sugar is also involved in the production of many types of polysaccharides, glycans, and glycoconjugates in both prokaryotes and eukaryotes. In prokaryotes, UDP-α-D-galactose is a common precursor for O-antigens and S-layer polysaccharides (see superpathway of UDP-glucose-derived O-antigen building blocks biosynthesis), protein glycosylation (see for example protein O-glycosylation (bacterial)) and cell wall polymers (see mycolyl-arabinogalactan-peptidoglycan complex biosynthesis). A few examples for eukaryotic polysaccharides whose biosynthesis requires UDP-α-D-galactose include xyloglucans (xyloglucan biosynthesis), glycolipids (galactolipid biosynthesis I), glycosaminoglycans (glycosaminoglycan-protein linkage region biosynthesis), glycoalkaloids (α-solanine/α-chaconine biosynthesis), fagopyritols (A series fagopyritols biosynthesis) and saponins (soybean saponin I biosynthesis).

Reaction steps:
1. UDP-α-D-glucose <=> UDP-α-D-galactose (EC 5.1.3.2; UDPGLUCEPIM-RXN)
   enzyme: UDP-glucose 4-epimerase, encoded by Manes.01G047800, Manes.01G065100, Manes.02G009300, Manes.02G025300, Manes.03G206800, Manes.15G001800

Genes (6): Manes.01G047800, Manes.01G065100, Manes.02G009300, Manes.02G025300, Manes.03G206800, Manes.15G001800
